Organism: Lotus japonicus
Source: MapMan bin assignment (PLAZA 5.0)

Genes assigned to this bin (1):
- Lj1g0003388

MapMan bin: Cellular respiration > oxidative phosphorylation > cytochrome c reductase complex > component QCR10
Identifier: 2.4.3.9
Parent bin: Cellular respiration > oxidative phosphorylation > cytochrome c reductase complex
